Murein Recycling in Reinekea blandensis MED297
Subsystem of EMBL GEMs Reinekea blandensis MED297, a genome-scale metabolic model of Reinekea blandensis MED297. It holds 16 reactions and 19 genes.
The model file names no subsystems; reactions are grouped by the subsystem or pathway that their identifiers have in BiGG, VMH, KEGG or MetaCyc, so a group may be only a fragment of its pathway.

reaction | equation | compartment | EC | gene rule | PMID
MDDEP4pp: Murein D,D-endopeptidase (murein4px4px4p) (periplasm) | H2O + Three disacharide linked murein units (tetrapeptide crosslinked tetrapeptide (A2pm->D-ala) & tetrapeptide corsslinked tetrapeptide (A2pm->D-ala)) (middle of chain) → Three disacharide linked murein units (tetrapeptide crosslinked tetrapeptide (A2pm->D-ala), one uncrosslinked tetrapaptide) (middle of chain) | periplasm | - | - | -
MLTGY4pp: Murein lytic transglycosylase (murein4px4p4p) (periplasm) | Three disacharide linked murein units (tetrapeptide crosslinked tetrapeptide (A2pm->D-ala), one uncrosslinked tetrapaptide) (middle of chain) → N-Acetyl-D-glucosamine(anhydrous)N-Acetylmuramyl-tetrapeptide + Two disacharide linked murein units, tetrapeptide corsslinked tetrapeptide (A2pm->D-ala) (middle of chain) | periplasm | - | WP_008042675.1 or WP_008043292.1 or WP_008043680.1 or WP_008047360.1 or WP_008047394.1 or WP_083779389.1 | -
AGM4PApp: N-Acetyl-D-glucosamine(anhydrous)N-Acetylmuramyl-tetrapeptide amidase (periplasm) | N-Acetyl-D-glucosamine(anhydrous)N-Acetylmuramyl-tetrapeptide + H2O → L-alanine-D-glutamate-meso-2,6-diaminoheptanedioate-D-alanine + N-Acetyl-D-glucosamine(anhydrous)N-Acetylmuramic acid | periplasm | - | WP_008042320.1 | -
4PEPTabcpp: Tetrapeptide (LalaDgluMdapDala) transport via ABC system (periplasm) | ATP [cytosol] + H2O [cytosol] + L-alanine-D-glutamate-meso-2,6-diaminoheptanedioate-D-alanine [periplasm] → L-alanine-D-glutamate-meso-2,6-diaminoheptanedioate-D-alanine [cytosol] + ADP [cytosol] + H+ [cytosol] + Phosphate [cytosol] | several | - | WP_008042119.1 and WP_008042122.1 and WP_008042124.1 and WP_040556572.1 and WP_083779310.1 | -
4PCP: Tetrapeptide L,D-carboxypeptidase | L-alanine-D-glutamate-meso-2,6-diaminoheptanedioate-D-alanine + H2O → L-alanine-D-glutamate-meso-2,6-diaminoheptanedioate + D-Alanine | cytosol | - | WP_008046366.1 | -
LADGMDH: L-alanyl-gamma-D-glutamyl-meso-diaminopimelate hydrolase | L-alanine-D-glutamate-meso-2,6-diaminoheptanedioate + H2O → Meso-2,6-Diaminoheptanedioate + L-alanine-D-glutamate | cytosol | - | - | -
ALAGLUE: L-alanyl-gamma-glutamate epimerase | L-alanine-D-glutamate ⇌ L-alanine-L-glutamate | cytosol | 5.1.1.20 | - | -
LALGP: L-alanyl-gamma-L-glutamate peptidase | L-alanine-L-glutamate + H2O → L-Alanine + L-Glutamate | cytosol | 3.4.13.18 | WP_008044147.1 | -
UM3PL: UDP-N-acetylmuramate:L-alanyl-gamma-D-glutamyl-meso-diaminopimelate ligase | L-alanine-D-glutamate-meso-2,6-diaminoheptanedioate + ATP + UDP-N-acetylmuramate → ADP + H+ + Phosphate + UDP-N-acetylmuramoyl-L-alanyl-D-gamma-glutamyl-meso-2,6-diaminopimelate | cytosol | - | - | -
MDDEP1pp: Murein D,D-endopeptidase (murein4px4p) (periplasm) | H2O + Two disacharide linked murein units, tetrapeptide corsslinked tetrapeptide (A2pm->D-ala) (middle of chain) → Two linked disacharide tetrapeptide murein units (uncrosslinked, middle of chain) | periplasm | - | - | -
MLTGY1pp: Murein lytic transglycosylase (murein4p4p) (periplasm) | Two linked disacharide tetrapeptide murein units (uncrosslinked, middle of chain) → 2 N-Acetyl-D-glucosamine(anhydrous)N-Acetylmuramyl-tetrapeptide | periplasm | - | WP_008042675.1 or WP_008043292.1 or WP_008043680.1 or WP_008047360.1 or WP_008047394.1 or WP_083779389.1 | -
MLDEP2pp: Murein L,D-endopeptidase (murein5px3p) (periplasm) | H2O + Two disacharide linked murein units, pentapeptide corsslinked tripeptide (A2pm->A2pm) (middle of chain) → Two linked disacharide pentapeptide and tripeptide murein units (uncrosslinked, middle of chain) | periplasm | - | WP_008043549.1 or WP_008047462.1 or WP_040556417.1 or WP_040557475.1 or WP_083779313.1 | -
MLTGY2pp: Murein lytic transglycosylase (murein4p3p) (periplasm) | Two linked disacharide tetrapeptide and tripeptide murein units (uncrosslinked, middle of chain) → N-Acetyl-D-glucosamine(anhydrous)N-Acetylmuramyl-tripeptide + N-Acetyl-D-glucosamine(anhydrous)N-Acetylmuramyl-tetrapeptide | periplasm | - | WP_008042675.1 or WP_008043292.1 or WP_008043680.1 or WP_008047360.1 or WP_008047394.1 or WP_083779389.1 | -
AGM3PApp: N-Acetyl-D-glucosamine(anhydrous)N-Acetylmuramyl-tripeptide amidase (periplasm) | N-Acetyl-D-glucosamine(anhydrous)N-Acetylmuramyl-tripeptide + H2O → L-alanine-D-glutamate-meso-2,6-diaminoheptanedioate + N-Acetyl-D-glucosamine(anhydrous)N-Acetylmuramic acid | periplasm | - | WP_008042320.1 | -
3PEPTabcpp: Tripeptide (LalaDgluMdap) transport via ABC system (periplasm) | ATP [cytosol] + H2O [cytosol] + L-alanine-D-glutamate-meso-2,6-diaminoheptanedioate [periplasm] → L-alanine-D-glutamate-meso-2,6-diaminoheptanedioate [cytosol] + ADP [cytosol] + H+ [cytosol] + Phosphate [cytosol] | several | - | WP_008042119.1 and WP_008042122.1 and WP_008042124.1 and WP_040556572.1 and WP_083779310.1 | -
MLTGY3pp: Murein lytic transglycosylase (murein3p3p) (periplasm) | Two linked disacharide tripeptide murein units (uncrosslinked, middle of chain) → 2 N-Acetyl-D-glucosamine(anhydrous)N-Acetylmuramyl-tripeptide | periplasm | - | WP_008042675.1 or WP_008043292.1 or WP_008043680.1 or WP_008047360.1 or WP_008047394.1 or WP_083779389.1 | -